# Carbohydrate metabolism > oligosaccharide metabolism > galactinol synthase

Organism: Pisum sativum
Source: MapMan bin assignment (PLAZA 5.0)

Genes assigned to this bin (2):
- Psat3g018520
- Psat6g153600

Identifier: 3.4.1
Parent bin: Carbohydrate metabolism > oligosaccharide metabolism
